Organism: Halobellus ruber. Proteins placed by automatic annotation (unreviewed entries).

Member: pyridoxal 5'-phosphate synthase (glutamine hydrolyzing) (EC 4.3.3.6). Genes: pdxS (H5V44_01465, A0A7J9SDK6)
  aldehydo-D-ribose 5-phosphate + D-glyceraldehyde 3-phosphate + L-glutamine = pyridoxal 5'-phosphate + L-glutamate + phosphate + 3 H2O + H(+) [RHEA:31507]
Member: pyridoxal 5'-phosphate synthase (glutamine hydrolyzing) (EC 4.3.3.6); glutaminase (EC 3.5.1.2). Genes: pdxT (H5V44_10800, A0A7J9SJ77)
  aldehydo-D-ribose 5-phosphate + D-glyceraldehyde 3-phosphate + L-glutamine = pyridoxal 5'-phosphate + L-glutamate + phosphate + 3 H2O + H(+) [RHEA:31507]
  L-glutamine + H2O = L-glutamate + NH4(+) [RHEA:15889]

Pathway: pyridoxal 5'-phosphate biosynthesis (cofactor biosynthesis) in Halobellus ruber.
